# Cationic antimicrobial peptide (CAMP) resistance - Clostridium manihotivorum
KEGG pathway cmah01503
Organism: Clostridium manihotivorum (Prokaryotes > Bacteria > Clostridia > Clostridium)
The steps and any description are KEGG's general ones. This genome's genes are matched to them by orthology.
Class: Human Diseases > Drug resistance: antimicrobial

Genes
cwlD (C1I91_03825): N-acetylmuramoyl-L-alanine amidase CwlD [K01448; EC 3.5.1.28]
C1I91_05155: N-acetylmuramoyl-L-alanine amidase [K01448; EC 3.5.1.28]
C1I91_06540: N-acetylmuramoyl-L-alanine amidase [K01448; EC 3.5.1.28]
C1I91_17425: N-acetylmuramoyl-L-alanine amidase [K01448; EC 3.5.1.28]
C1I91_18965: N-acetylmuramoyl-L-alanine amidase [K01448; EC 3.5.1.28]
C1I91_22665: hypothetical protein [K01448; EC 3.5.1.28]
C1I91_08925: hypothetical protein [K19236]
C1I91_24100: hypothetical protein [K19236]
C1I91_06325: serine protease [K04771; EC 3.4.21.107]
